Carbohydrate metabolism > sucrose metabolism > degradation > sucrose synthase
Solanum tuberosum, MapMan bin assignment (PLAZA 5.0)

Identifier: 3.1.4.2
Parent bin: Carbohydrate metabolism > sucrose metabolism > degradation

Genes assigned to this bin (6):
LOC102577575, LOC102577712, LOC102586510, PGSC0003DMG400016730, PGSC0003DMG400031046, SS16
